GMP biosynthesis in Candidatus Atelocyanobacterium thalassa isolate ALOHA

Class: Purine metabolism. Proteins placed by automatic annotation (unreviewed entries).

Sub-pathway: GMP from XMP (L-Gln route)
Step 1 of 1: GMP synthase (glutamine-hydrolyzing) (EC 6.3.5.2). Genes: guaA (UCYN_02860, D3ENI1)
  XMP + L-glutamine + ATP + H2O = GMP + L-glutamate + AMP + diphosphate + 2 H(+) [RHEA:11680]
